# Cytoskeleton organisation > microtubular network > Kinesin microtubule-based motor protein activities > motor protein (Kinesin-10)

Organism: Beta vulgaris
Source: MapMan bin assignment (PLAZA 5.0)

Genes assigned to this bin (3):
- EL10Ac3g04983
- EL10Ac3g05603
- EL10Ac7g18200

Identifier: 20.1.3.9
Parent bin: Cytoskeleton organisation > microtubular network > Kinesin microtubule-based motor protein activities
